Glycogen biosynthesis in Gracilibacillus ureilyticus

Class: Glycan biosynthesis. Proteins placed by automatic annotation (unreviewed entries).

Member: glucose-1-phosphate adenylyltransferase (EC 2.7.7.27). Genes: glgC (SAMN04487944_101276, A0A1H9LJT8)
  alpha-D-glucose 1-phosphate + ATP + H(+) = ADP-alpha-D-glucose + diphosphate [RHEA:12120]
Member: starch synthase (EC 2.4.1.21). Genes: glgA (SAMN04487944_101274, A0A1H9LIT4)
  [(1->4)-alpha-D-glucosyl](n) + ADP-alpha-D-glucose = [(1->4)-alpha-D-glucosyl](n+1) + ADP + H(+) [RHEA:18189]
Other members. Genes: glgB (SAMN04487944_101277, A0A1H9LJX5)
